A KEGG organism pathway
Organism: Nocardia yunnanensis (Prokaryotes > Bacteria > Actinomycetota > Nocardia)
Projected from a reference pathway through KEGG orthologs, so not all of it need apply to this organism.

[Reaction sequence 1]
1) Pimeloyl-[acyl-carrier protein] => 8-Amino-7-oxononanoate. Pimeloyl-[acyl-carrier protein] + L-Alanine <=> 8-Amino-7-oxononanoate + Acyl-carrier protein + CO2 (R10124, EC 2.3.1.47). Catalysed by 8-amino-7-oxononanoate synthase: D7D52_19285.
2) New starting compound: Pimeloyl-CoA => 8-Amino-7-oxononanoate. Pimeloyl-CoA + L-Alanine <=> 8-Amino-7-oxononanoate + CoA + CO2 (R03210, EC 2.3.1.47). Catalysed by 8-amino-7-oxononanoate synthase: D7D52_19285.
3) 8-Amino-7-oxononanoate => 7,8-Diaminononanoate. S-Adenosyl-L-methionine + 8-Amino-7-oxononanoate <=> S-Adenosyl-4-methylthio-2-oxobutanoate + 7,8-Diaminononanoate (R03231, EC 2.6.1.62). Catalysed by adenosylmethionine---8-amino-7-oxononanoate aminotransferase: D7D52_19275.
4) 7,8-Diaminononanoate => Dethiobiotin. ATP + 7,8-Diaminononanoate + CO2 <=> ADP + Orthophosphate + Dethiobiotin (R03182, EC 6.3.3.3). Catalysed by dethiobiotin synthetase: bioD (D7D52_19290).
5) Dethiobiotin => Biotin. Dethiobiotin + Sulfur donor + 2 S-Adenosyl-L-methionine + 2 e- + 2 H+ <=> Biotin + 2 L-Methionine + 2 5'-Deoxyadenosine (R01078, EC 2.8.1.6). Catalysed by biotin synthase: bioB (D7D52_19335).

[Further reactions]
* Malonyl-[acp] methyl ester => 3-Ketoglutaryl-[acp] methyl ester. Malonyl-[acp] methyl ester + Malonyl-[acyl-carrier protein] <=> 3-Ketoglutaryl-[acp] methyl ester + CO2 + Acyl-carrier protein (R10115, EC 2.3.1.179). Catalysed by 3-oxoacyl-[acyl-carrier-protein] synthase II: D7D52_22345.
* 3-Ketoglutaryl-[acp] methyl ester => 3-Hydroxyglutaryl-[acp] methyl ester. 3-Ketoglutaryl-[acp] methyl ester + NADPH + H+ <=> 3-Hydroxyglutaryl-[acp] methyl ester + NADP+ (R10116, EC 1.1.1.100). Catalysed by 3-oxoacyl-[acyl-carrier protein] reductase: D7D52_18715, D7D52_21235, D7D52_21465, D7D52_30035.
* Glutaryl-[acp] methyl ester => 3-Ketopimeloyl-[acp] methyl ester. Glutaryl-[acp] methyl ester + Malonyl-[acyl-carrier protein] <=> 3-Ketopimeloyl-[acp] methyl ester + CO2 + Acyl-carrier protein (R10119, EC 2.3.1.179). Catalysed by 3-oxoacyl-[acyl-carrier-protein] synthase II: D7D52_22345.
* 3-Ketopimeloyl-[acp] methyl ester => 3-Hydroxypimeloyl-[acp] methyl ester. 3-Ketopimeloyl-[acp] methyl ester + NADPH + H+ <=> 3-Hydroxypimeloyl-[acp] methyl ester + NADP+ (R10120, EC 1.1.1.100). Catalysed by 3-oxoacyl-[acyl-carrier protein] reductase: D7D52_18715, D7D52_21235, D7D52_21465, D7D52_30035.
* 8-Amino-7-(carboxyamino)nonanoate => Dethiobiotin. 8-Amino-7-(carboxyamino)nonanoate + ATP <=> Dethiobiotin + ADP + Orthophosphate (R12934, EC 6.3.3.3). Catalysed by dethiobiotin synthetase: bioD.
* Biotin => Biotinyl-5'-AMP. ATP + Biotin <=> Diphosphate + Biotinyl-5'-AMP (R01074, EC 6.3.4.15). Catalysed by BirA family transcriptional regulator, biotin operon repressor / biotin---[acetyl-CoA-carboxylase] ligase: D7D52_15420.
* Biotinyl-5'-AMP => Holo-[carboxylase]. Biotinyl-5'-AMP + Apo-[carboxylase] <=> AMP + Holo-[carboxylase] (R05145, EC 6.3.4.15). Catalysed by BirA family transcriptional regulator, biotin operon repressor / biotin---[acetyl-CoA-carboxylase] ligase: D7D52_15420.

This pathway is Biotin metabolism - Nocardia yunnanensis.
KEGG pathway nyu00780
Class: Metabolism > Metabolism of cofactors and vitamins

[Modules complete in this genome]
* Biotin biosynthesis, pimeloyl-ACP/CoA => biotin (M00123)
